Organism: Ceratophyllum demersum
Source: MapMan bin assignment (PLAZA 5.0)

Component CPFS5/CFIm25 (3):
CDE05G1925 CDE06G0517 CDE08G1128

Component CPFS6/CFIm68 (2):
CDE02G0353, CDE09G0816

MapMan bin: RNA processing > RNA 3'-end processing > mRNA polyadenylation > Cleavage Factor I (CF-Im) complex
Identifier: 16.3.1.4
Parent bin: RNA processing > RNA 3'-end processing > mRNA polyadenylation
Child terms with annotated genes: RNA processing > RNA 3'-end processing > mRNA polyadenylation > Cleavage Factor I (CF-Im) complex > component CPFS5/CFIm25 (3); RNA processing > RNA 3'-end processing > mRNA polyadenylation > Cleavage Factor I (CF-Im) complex > component CPFS6/CFIm68 (2)
